Selenocysteinyl-tRNA(Sec) biosynthesis in Mesorhizobium australicum

Class: Aminoacyl-tRNA biosynthesis. Proteins placed by automatic annotation (unreviewed entries).

Sub-pathway: L-seryl-tRNA(Sec) from L-serine and tRNA(Sec)
Step 1 of 1: serine--tRNA ligase (EC 6.1.1.11). Genes: serS (SAMN02982922_3825, A0A1X7PEY8)
  tRNA(Sec) + L-serine + ATP = L-seryl-tRNA(Sec) + AMP + diphosphate + H(+) [RHEA:42580]
  tRNA(Ser) + L-serine + ATP = L-seryl-tRNA(Ser) + AMP + diphosphate + H(+) [RHEA:12292]
